MapMan bin: Photosynthesis > photophosphorylation
Species: Trochodendron aralioides
Database: MapMan bin assignment (PLAZA 5.0)
Identifier: 1.1
Parent bin: Photosynthesis
Child terms with annotated genes: Photosynthesis > photophosphorylation > photosystem II (155); Photosynthesis > photophosphorylation > cytochrome b6/f complex (17); Photosynthesis > photophosphorylation > Cytb6/f to PS-I electron carriers (3); Photosynthesis > photophosphorylation > photosystem I (33); Photosynthesis > photophosphorylation > linear electron flow (14); Photosynthesis > photophosphorylation > cyclic electron flow (4); Photosynthesis > photophosphorylation > chlororespiration (42); Photosynthesis > photophosphorylation > ATP synthase complex (7)

Photosynthesis > photophosphorylation > photosystem II (155):
TAR134G0001, TAR134G0002, TAR142G0001, TAR236G0001, TAR272G0001, TAR278G0002, TAR288G0001, TAR320G0002, TAR362G0025, TAR362G0082, TAR362G0441, TAR362G0504, TAR362G0639, TAR362G0914, TAR362G1050, TAR365G0273, TAR365G0594, TAR365G0860, TAR365G0892, TAR365G1134, TAR369G0321, TAR369G0462, TAR369G0629, TAR369G1069, TAR371G0458,
TAR371G0649, TAR371G0908, TAR374G0088, TAR374G0110, TAR374G0379, TAR374G0871, TAR374G1551, TAR375G0308, TAR375G0810, TAR375G0892, TAR375G1119, TAR376G0016, TAR376G0020, TAR376G0143, TAR376G0151, TAR376G0195, TAR376G0322, TAR376G0829, TAR376G0854, TAR376G0932, TAR381G0167, TAR381G0630, TAR381G0954, TAR381G1170, TAR381G1324,
TAR381G1555, TAR381G1737, TAR383G0506, TAR383G1086, TAR605G0001, TAR622G0321, TAR622G0384, TAR622G0703, TAR622G1080, TAR622G1249, TAR623G0245, TAR623G0880, TAR623G0940, TAR623G1192, TAR623G1509, TAR623G1622, TAR623G1642, TAR623G1657, TAR624G0082, TAR624G0186, TAR624G0260, TAR624G0332, TAR624G0516, TAR624G0645, TAR624G1192,
TAR625G0386, TAR625G0473, TAR625G0585, TAR625G1052, TAR625G1128, TAR626G0641, TAR626G0725, TAR626G0794, TAR626G0835, TAR626G1142, TAR626G1374, TAR626G1580, TAR626G1587, TAR626G1830, TAR626G1922, TAR626G1970, TAR627G0074, TAR627G0163, TAR627G0228, TAR627G0277, TAR627G0391, TAR627G0744, TAR627G0814, TAR628G0159, TAR628G0179,
TAR628G0235, TAR628G0244, TAR628G0572, TAR628G0810, TAR628G0900, TAR628G0971, TAR628G0990, TAR628G1216, TAR628G1253, TAR628G1275, TAR628G1481, TAR628G1519, TAR628G1534, TAR628G1599, TAR629G0153, TAR629G0203, TAR629G0296, TAR629G0836, TAR629G1126, TAR629G1482, TAR629G1650, TAR629G1998, TAR629G2107, TAR629G2259, TAR629G2293,
TAR629G2516, TAR629G2727, TAR629G3066, TAR629G3378, TAR633G0041, TAR633G0397, TAR633G0978, TAR633G1058, TAR633G1228, TAR633G1399, TAR633G2681, TAR633G2731, TAR636G0166, TAR636G0646, TAR636G0869, TAR636G1068, TAR636G1208, TAR636G1317, TAR636G1744, TAR636G1813, TAR636G2152, TAR636G2836, TAR636G2945, TAR636G3144, TAR636G3226,
TAR636G3358, TAR636G3436, TAR636G3495, TAR642G0003, TAR642G0005

Photosynthesis > photophosphorylation > cytochrome b6/f complex (17):
TAR065G0004 TAR369G0027 TAR371G1216 TAR375G0795 TAR376G0986 TAR381G0424 TAR381G0857 TAR622G0848 TAR623G0728 TAR625G0250 TAR625G0696 TAR626G1157 TAR627G1043 TAR628G1436 TAR629G1985 TAR629G2042 TAR629G2816

Photosynthesis > photophosphorylation > Cytb6/f to PS-I electron carriers (3):
- TAR371G1071
- TAR381G1019
- TAR625G1162

Photosynthesis > photophosphorylation > photosystem I (33):
TAR362G0114 TAR362G0553 TAR365G0283 TAR365G0963 TAR365G1144 TAR371G0819 TAR374G1585 TAR376G0759 TAR381G0300 TAR383G0495 TAR622G1108 TAR623G1639 TAR624G0463 TAR624G1044 TAR626G0103 TAR626G0502 TAR626G0742 TAR626G0858 TAR626G1423 TAR627G0450 TAR627G0509 TAR627G1208 TAR629G1173 TAR629G1796 TAR629G1917
TAR633G1350 TAR633G2174 TAR633G2212 TAR636G1102 TAR636G1392 TAR636G1600 TAR636G1966 TAR636G2531

Photosynthesis > photophosphorylation > linear electron flow (14):
TAR362G0922 TAR365G0317 TAR371G1278 TAR374G0181 TAR374G0629 TAR375G0592 TAR376G0248 TAR376G0979 TAR623G1665 TAR628G0458 TAR628G1306 TAR633G2373 TAR636G1400 TAR636G2875

Photosynthesis > photophosphorylation > cyclic electron flow (4):
- TAR362G0439
- TAR365G0027
- TAR622G0836
- TAR629G0773

Photosynthesis > photophosphorylation > chlororespiration (42):
- TAR362G0694
- TAR369G0364
- TAR369G0833
- TAR371G0135
- TAR371G0643
- TAR371G0975
- TAR374G0336
- TAR374G1515
- TAR375G0526
- TAR376G0231
- TAR376G0781
- TAR381G1326
- TAR383G1008
- TAR622G0622
- TAR623G0424
- TAR623G0562
- TAR623G0824
- TAR623G0997
- TAR623G1519
- TAR623G1740
- TAR624G0273
- TAR624G0457
- TAR624G0943
- TAR625G0265
- TAR625G0296
- TAR625G0498
- TAR625G0707
- TAR625G0746
- TAR626G0266
- TAR626G0654
- TAR626G0971
- TAR626G1813
- TAR628G0029
- TAR628G0551
- TAR629G0584
- TAR629G2898
- TAR629G3517
- TAR633G0540
- TAR633G1914
- TAR636G0674
- TAR636G2854
- TAR636G3112

Photosynthesis > photophosphorylation > ATP synthase complex (7):
TAR381G0871, TAR625G0523, TAR626G0153, TAR625G1529, TAR381G0896, TAR371G1040, TAR627G0435
